A KEGG organism pathway
Organism: Strigops habroptila (Kakapo) (Eukaryotes > Animals > Birds > Psittaciformes)
Genes are placed on KEGG's reference pathway by orthology. The organism may not use every step.

## Reaction sequence 1
(1) Propanoyl-CoA => (S)-Methylmalonyl-CoA. ATP + Propanoyl-CoA + HCO3- <=> ADP + Orthophosphate + (S)-Methylmalonyl-CoA (R01859, EC 6.4.1.3). Catalysed by propionyl-CoA carboxylase alpha subunit: PCCA (115603928); propionyl-CoA carboxylase beta subunit: PCCB (115611366).
(2) (S)-Methylmalonyl-CoA => (R)-Methylmalonyl-CoA. (R)-Methylmalonyl-CoA <=> (S)-Methylmalonyl-CoA (R02765, EC 5.1.99.1). Catalysed by methylmalonyl-CoA/ethylmalonyl-CoA epimerase: MCEE (115613000).
(3) (R)-Methylmalonyl-CoA <=> Succinyl-CoA (R00833, EC 5.4.99.2). Catalysed by methylmalonyl-CoA mutase: MMUT (115609351).

## Reaction sequence 2 (genes listed for only part of it)
(1) D-Ribulose 1,5-bisphosphate => 2-Phosphoglycolate + 3-Phospho-D-glycerate. Reaction R03140. No gene is listed for this step.
(2) 2-Phosphoglycolate => Glycolate. 2-Phosphoglycolate + H2O <=> Glycolate + Orthophosphate (R01334, EC 3.1.3.18). Catalysed by phosphoglycolate phosphatase: PGP (115606307).
(3) Glycolate + Oxygen <=> Glyoxylate + Hydrogen peroxide (R00475, EC 1.1.3.15). Catalysed by (S)-2-hydroxy-acid oxidase: HAO2 (115601669), HAO1 (115610002).
(4) Hydrogen peroxide => Oxygen. 2 Hydrogen peroxide <=> Oxygen + 2 H2O (R00009, EC 1.11.1.6). Catalysed by catalase: CAT (115606104).
(5) From the product of step 3: Glyoxylate + L-Glutamate => 2-Oxoglutarate + Glycine. Glycine + 2-Oxoglutarate <=> Glyoxylate + L-Glutamate (R00372, EC 2.6.1.44). Catalysed by alanine-glyoxylate transaminase / (R)-3-amino-2-methylpropionate-pyruvate transaminase: AGXT2 (115619650); alanine-glyoxylate transaminase / serine-glyoxylate transaminase / serine-pyruvate transaminase: AGXT (115611330).
  Alternative to step 5: Glyoxylate => Glycine. L-Alanine + Glyoxylate <=> Pyruvate + Glycine (R00369, EC 2.6.1.44). Catalysed by alanine-glyoxylate transaminase / (R)-3-amino-2-methylpropionate-pyruvate transaminase: AGXT2; alanine-glyoxylate transaminase / serine-glyoxylate transaminase / serine-pyruvate transaminase: AGXT.
(6) Glycine => L-Serine. 5,10-Methylenetetrahydrofolate + Glycine + H2O <=> Tetrahydrofolate + L-Serine (R00945, EC 2.1.2.1). Catalysed by glycine hydroxymethyltransferase: SHMT1 (115606761), SHMT2 (115618731).
(7) L-Serine + Glyoxylate <=> Hydroxypyruvate + Glycine (R00588, EC 2.6.1.45). Catalysed by alanine-glyoxylate transaminase / serine-glyoxylate transaminase / serine-pyruvate transaminase: AGXT.
(8) Hydroxypyruvate => D-Glycerate. D-Glycerate + NAD+ <=> Hydroxypyruvate + NADH + H+ (R01388, EC 1.1.1.81). Catalysed by glyoxylate/hydroxypyruvate reductase: GRHPR (115601142). Alternatively: D-Glycerate + NADP+ <=> Hydroxypyruvate + NADPH + H+ (R01392, EC 1.1.1.79, 1.1.1.81). Catalysed by glyoxylate/hydroxypyruvate reductase: GRHPR.
(9) D-Glycerate => 3-Phospho-D-glycerate. Reaction R01514. No gene is listed for this step.
(10) From the product of step 7: Glycine => Ammonia. Glycine + Tetrahydrofolate + NAD+ <=> 5,10-Methylenetetrahydrofolate + Ammonia + CO2 + NADH + H+ (R01221, EC 1.4.1.27). Catalysed by glycine cleavage system P protein (glycine dehydrogenase): GLDC (115619405); dihydrolipoyl dehydrogenase: DLD (115604840); glycine cleavage system T protein (aminomethyltransferase): AMT (115614213); glycine cleavage system H protein: 115619245, GCSH (115619797).

## Reaction sequence 3 (genes listed for only part of it)
(1) Acetyl-CoA + Oxaloacetate <=> Citrate. Citrate + CoA <=> Acetyl-CoA + H2O + Oxaloacetate (R00351, EC 2.3.3.1). Catalysed by citrate synthase: CS (115618708).
(2) Citrate <=> cis-Aconitate. Citrate <=> cis-Aconitate + H2O (R01325, EC 4.2.1.3). Catalysed by aconitate hydratase: ACO2 (115605027), ACO1 (115619853).
(3) cis-Aconitate <=> Isocitrate. Isocitrate <=> cis-Aconitate + H2O (R01900, EC 4.2.1.3). Catalysed by aconitate hydratase: ACO2, ACO1.
(4) Isocitrate => Glyoxylate. Reaction R00479. No gene is listed for this step.
(5) Acetyl-CoA + Glyoxylate => (S)-Malate. Reaction R00472 or R00473 then R10612. No gene is listed for this step.
(6) (S)-Malate <=> Oxaloacetate. (S)-Malate + NAD+ <=> Oxaloacetate + NADH + H+ (R00342, EC 1.1.1.37). Catalysed by malate dehydrogenase: MDH1 (115609252); malate dehydrogenase: MDH2 (115601841).

## Further reactions
  Acetyl-CoA => Acetoacetyl-CoA. 2 Acetyl-CoA <=> CoA + Acetoacetyl-CoA (R00238, EC 2.3.1.9). Catalysed by acetyl-CoA C-acetyltransferase: ACAT1 (115602312), ACAT2 (115613425).
  (2S)-Ethylmalonyl-CoA <=> (2R)-Ethylmalonyl-CoA (R09979, EC 5.1.99.1). Catalysed by methylmalonyl-CoA/ethylmalonyl-CoA epimerase: MCEE.
  Glycolate <=> Glyoxylate. Glycolate + NADP+ <=> Glyoxylate + NADPH + H+ (R00465, EC 1.1.1.79). Catalysed by glyoxylate/hydroxypyruvate reductase: GRHPR.
  L-Glutamate => L-Glutamine. ATP + L-Glutamate + Ammonia <=> ADP + Orthophosphate + L-Glutamine (R00253, EC 6.3.1.2). Catalysed by glutamine synthetase: GLUL (115611876), 115617083.
  Hydroxypyruvate <=> 2-Hydroxy-3-oxopropanoate (R01394, EC 5.3.1.22). Catalysed by hydroxypyruvate isomerase: HYI (115611398).
  D-Glycerate => 2-Phospho-D-glycerate. D-Glycerate + ATP <=> 2-Phospho-D-glycerate + ADP (R08572, EC 2.7.1.165). Catalysed by glycerate 2-kinase: GLYCTK (115614121).
  Acetate => Acetyl-CoA. ATP + Acetate + CoA <=> AMP + Diphosphate + Acetyl-CoA (R00235, EC 6.2.1.1). Catalysed by acetyl-CoA synthetase: ACSS1 (115613535), ACSS2 (115614970).
  4-Hydroxy-2-oxoglutarate <=> Pyruvate + Glyoxylate (R00470, EC 4.1.3.16). Catalysed by 4-hydroxy-2-oxoglutarate aldolase: HOGA1 (115608256).
  N-Formylderivatives => Formate. L-Formylkynurenine + H2O <=> Formate + L-Kynurenine (R01959, EC 3.5.1.9). Catalysed by arylformamidase: AFMID (115616575).

This pathway is Glyoxylate and dicarboxylate metabolism - Strigops habroptila (Kakapo).
KEGG pathway shab00630
Class: Metabolism > Carbohydrate metabolism

## Modules complete in this genome
  Propanoyl-CoA metabolism, propanoyl-CoA => succinyl-CoA (M00741)
  Glycine cleavage system (M00621)
